Photosynthesis > photophosphorylation > chlororespiration > NADH dehydrogenase-like (NDH) complex > subcomplex A > component NdhO
Salvia bowleyana, MapMan bin assignment (PLAZA 5.0)

Identifier: 1.1.8.1.2.8
Parent bin: Photosynthesis > photophosphorylation > chlororespiration > NADH dehydrogenase-like (NDH) complex > subcomplex A

Genes assigned to this bin (1):
- SalBow6G6692
